# Xylene degradation - Streptococcus viridans
KEGG pathway svf00622
Organism: Streptococcus viridans (Prokaryotes > Bacteria > Bacilli > Streptococcus)
The steps and any description are KEGG's general ones. This genome's genes are matched to them by orthology.
Class: Metabolism > Xenobiotics biodegradation and metabolism

Reactions:
  4-Methylcatechol => 2-Hydroxy-5-methyl-cis,cis-muconic semialdehyde. 4-Methylcatechol + Oxygen <=> 2-Hydroxy-5-methyl-cis,cis-muconic semialdehyde (R05295, EC 1.13.11.2). Catalysed by catechol 2,3-dioxygenase: catE (NCTC3166_01307).
  2-Hydroxy-5-methyl-cis,cis-muconate <=> 2-Oxo-5-methyl-cis-muconate (R05389, EC 5.3.2.6). Catalysed by 4-oxalocrotonate tautomerase: xylH (NCTC3166_01077).
  2,3-Dihydroxytoluene => 2-Hydroxy-6-keto-2,4-heptadienoate. 2,3-Dihydroxytoluene + Oxygen <=> 2-Hydroxy-6-keto-2,4-heptadienoate (R04089, EC 1.13.11.2). Catalysed by catechol 2,3-dioxygenase: catE.
